Organism: Micromonas commoda
Source: MapMan bin assignment (PLAZA 5.0)

CDC48-NPL4-UFD1 chaperone complex (5):
MCO01G508, MCO09G572, MCO01G507, MCO03G089, MCO01G547

Subgroup 2 (13):
MCO08G236, MCO13G192, MCO03G512, MCO16G293, MCO15G334, MCO11G854, MCO11G772, MCO12G063, MCO15G602, MCO15G320, MCO09G376, MCO09G084, MCO01G373

MapMan bin: Protein homeostasis > ubiquitin-proteasome system > membrane-associated protein degradation
Identifier: 19.2.4
Parent bin: Protein homeostasis > ubiquitin-proteasome system
Child terms with annotated genes: Protein homeostasis > ubiquitin-proteasome system > membrane-associated protein degradation > CDC48-NPL4-UFD1 chaperone complex (5); Protein homeostasis > ubiquitin-proteasome system > membrane-associated protein degradation > ER-associated protein degradation (ERAD) (13)
